Pathway: Terpenoid backbone biosynthesis - Pseudosulfitobacter sp. DSM 107133
KEGG pathway psdm00900
Organism: Pseudosulfitobacter sp. DSM 107133
Genes are placed on KEGG's reference pathway by orthology. The organism may not use every step.
Only part of this genome's gene assignments is listed here.
Class: Metabolism > Metabolism of terpenoids and polyketides

Reactions:
* 2-C-Methyl-D-erythritol 2,4-cyclodiphosphate => 1-Hydroxy-2-methyl-2-butenyl 4-diphosphate. 2-C-Methyl-D-erythritol 2,4-cyclodiphosphate + 2 Reduced ferredoxin <=> 1-Hydroxy-2-methyl-2-butenyl 4-diphosphate + H2O + 2 Oxidized ferredoxin (R08689, EC 1.17.7.1). Catalysed by (E)-4-hydroxy-3-methylbut-2-enyl-diphosphate synthase: ispG (DSM107133_01706).
* 2-C-Methyl-D-erythritol 2,4-cyclodiphosphate => 1-Hydroxy-2-methyl-2-butenyl 4-diphosphate. 1-Hydroxy-2-methyl-2-butenyl 4-diphosphate + H2O + Oxidized flavodoxin <=> 2-C-Methyl-D-erythritol 2,4-cyclodiphosphate + Reduced flavodoxin (R10859, EC 1.17.7.3). Catalysed by (E)-4-hydroxy-3-methylbut-2-enyl-diphosphate synthase: ispG.
